Organism: Candidatus Tachikawaea gelatinosa UwTKB, genome GCF_000828815.1 (Gammaproteobacteria); 10 of 11 orthologous groups of one pathway present.

- PrsA, Phosphoribosylpyrophosphate synthetase (COG0462; EC 2.7.6.1): TGUWTKB_RS01960 (WP_041063048.1, 315 aa)
  D-ribose 5-phosphate + ATP = 5-phospho-alpha-D-ribose 1-diphosphate + AMP + H(+)
- HisG, ATP phosphoribosyltransferase (COG0040; EC 2.4.2.17): TGUWTKB_RS02435 (WP_041063246.1, 297 aa)
  1-(5-phospho-beta-D-ribosyl)-ATP + diphosphate = 5-phospho-alpha-D-ribose 1-diphosphate + ATP
- HisI2, Phosphoribosyl-ATP pyrophosphohydrolase (COG0140; EC 3.6.1.31): TGUWTKB_RS02400 (WP_041063229.1, 208 aa)
  1-(5-phospho-beta-D-ribosyl)-ATP + H2O = 1-(5-phospho-beta-D-ribosyl)-5'-AMP + diphosphate + H(+)
- HisI1, Phosphoribosyl-AMP cyclohydrolase (COG0139; EC 3.5.4.19): TGUWTKB_RS02400 (WP_041063229.1, 208 aa)
  1-(5-phospho-beta-D-ribosyl)-5'-AMP + H2O = 1-(5-phospho-beta-D-ribosyl)-5-[(5-phospho-beta-D-ribosylamino)methylideneamino]imidazole-4-carboxamide
- HisA, Phosphoribosylformimino-5-aminoimidazole carboxamide ribonucleotide (ProFAR) isomerase (COG0106; EC 5.3.1.16): TGUWTKB_RS02410 (WP_041063235.1, 248 aa)
  1-(5-phospho-beta-D-ribosyl)-5-[(5-phospho-beta-D-ribosylamino)methylideneamino]imidazole-4-carboxamide = 5-[(5-phospho-1-deoxy-D-ribulos-1-ylimino)methylamino]-1-(5-phospho-beta-D-ribosyl)imidazole-4-carboxamide
- HisF, Imidazole glycerol-phosphate, synthase subunit (COG0107; EC 4.3.2.10): TGUWTKB_RS02405 (WP_041063233.1, 258 aa)
  5-[(5-phospho-1-deoxy-D-ribulos-1-ylimino)methylamino]-1-(5-phospho-beta-D-ribosyl)imidazole-4-carboxamide + L-glutamine = D-erythro-1-(imidazol-4-yl)glycerol 3-phosphate + 5-amino-1-(5-phospho-beta-D-ribosyl)imidazole-4-carboxamide + L-glutamate + H(+)
- HisH, Imidazole glycerol-phosphate synthase, glutamine amidotransferase subunit (COG0118; EC 4.3.2.10): TGUWTKB_RS02415 (WP_041063237.1, 197 aa)
  5-[(5-phospho-1-deoxy-D-ribulos-1-ylimino)methylamino]-1-(5-phospho-beta-D-ribosyl)imidazole-4-carboxamide + L-glutamine = D-erythro-1-(imidazol-4-yl)glycerol 3-phosphate + 5-amino-1-(5-phospho-beta-D-ribosyl)imidazole-4-carboxamide + L-glutamate + H(+)
- HisB2, Imidazole glycerol-phosphate dehydratase (COG0131; EC 4.2.1.19): TGUWTKB_RS02420 (WP_041063240.1, 355 aa)
  D-erythro-1-(imidazol-4-yl)glycerol 3-phosphate = 3-(imidazol-4-yl)-2-oxopropyl phosphate + H2O
- HisB1/GmhB, Histidinol phosphatase, HAD superfamily (COG0241; EC 3.1.3.15): TGUWTKB_RS02420 (WP_041063240.1, 355 aa)
  L-histidinol phosphate + H2O = L-histidinol + phosphate
- HisD, Histidinol dehydrogenase (COG0141; EC 1.1.1.23): TGUWTKB_RS02430 (WP_041063243.1, 429 aa)
  L-histidinol + 2 NAD(+) + H2O = L-histidine + 2 NADH + 3 H(+)
Not found in this genome: HIS2 (COG1387)

Pathway or system: Histidine biosynthesis.
